Organism: Pseudoduganella rivuli. Proteins placed by automatic annotation (unreviewed entries).

Sub-pathway: prephenate from chorismate
Step 1 of 1: chorismate mutase (EC 5.4.99.5); prephenate dehydratase (EC 4.2.1.51). Genes: pheA (GJ700_20420, A0A7X2IQS9)
  chorismate = prephenate [RHEA:13897]
  prephenate + H(+) = 3-phenylpyruvate + CO2 + H2O [RHEA:21648]

Pathway: prephenate biosynthesis (metabolic intermediate biosynthesis) in Pseudoduganella rivuli.
